One subsystem of Gut microbiome atlas model msp_0912, a genome-scale metabolic model of unclassified Clostridiales 5 (metagenomic species pangenome msp_0912): 5 reactions.
The model file names no subsystems; reactions are grouped by the subsystem or pathway that their identifiers have in BiGG, VMH, KEGG or MetaCyc, so a group may be only a fragment of its pathway.

reaction | equation | compartment | EC | gene rule | PMID
Acetyl-CoA:orthophosphate acetyltransferase | Phosphate + Acetyl-CoA + H+ ⇌ CoA + Acetylphosphate | cytosol | 2.3.1.8 | - | -
ATP:acetate phosphotransferase | ADP + Acetylphosphate → ATP + Acetate + H+ | cytosol | 2.7.2.1, 2.7.2.15 | - | -
rxn01758 | H2O + NAD + 3-Sulfinoalanine → NADH + H+ + L-Cysteate | cytosol | - | - | -
3-Sulfoalanine carboxy-lyase | H+ + L-Cysteate → CO2 + Taurine | cytosol | 4.1.1.15, 4.1.1.29 | - | -
3-Sulfino-L-alanine carboxy-lyase | H+ + 3-Sulfinoalanine → CO2 + Hypotaurine | cytosol | 4.1.1.15, 4.1.1.29 | - | -

Subsystem: Taurine and hypotaurine metabolism